A KEGG organism pathway
Organism: Pipistrellus kuhlii (Kuhl's pipistrelle) (Eukaryotes > Animals > Mammals > Chiroptera)
Genes are placed on KEGG's reference pathway by orthology. The organism may not use every step.

## Reaction sequence 1
1. Tetrahydrofolate <=> 5,10-Methylenetetrahydrofolate. 5,10-Methylenetetrahydrofolate + Glycine + H2O <=> Tetrahydrofolate + L-Serine (R00945, EC 2.1.2.1). Catalysed by glycine hydroxymethyltransferase: SHMT1 (118726739), SHMT2 (118728912).
2. 5,10-Methylenetetrahydrofolate <=> 5,10-Methenyltetrahydrofolate. 5,10-Methylenetetrahydrofolate + NADP+ <=> 5,10-Methenyltetrahydrofolate + NADPH (R01220, EC 1.5.1.5). Catalysed by methylenetetrahydrofolate dehydrogenase (NADP+) / methenyltetrahydrofolate cyclohydrolase / formyltetrahydrofolate synthetase: MTHFD1 (118716826). Alternatively: 5,10-Methylenetetrahydrofolate + NAD+ <=> 5,10-Methenyltetrahydrofolate + NADH (R01218, EC 1.5.1.15). Catalysed by methylenetetrahydrofolate dehydrogenase(NAD+) / 5,10-methenyltetrahydrofolate cyclohydrolase: MTHFD2L (118705285), MTHFD2 (118717559).
3. 5,10-Methenyltetrahydrofolate <=> 10-Formyltetrahydrofolate. 5,10-Methenyltetrahydrofolate + H2O <=> 10-Formyltetrahydrofolate + H+ (R01655, EC 3.5.4.9). Catalysed by methylenetetrahydrofolate dehydrogenase (NADP+) / methenyltetrahydrofolate cyclohydrolase / formyltetrahydrofolate synthetase: MTHFD1; methylenetetrahydrofolate dehydrogenase(NAD+) / 5,10-methenyltetrahydrofolate cyclohydrolase: MTHFD2L, MTHFD2.
4. 10-Formyltetrahydrofolate <=> Tetrahydrofolate. Tetrahydrofolate + Formate + ATP <=> ADP + Orthophosphate + 10-Formyltetrahydrofolate (R00943, EC 6.3.4.3). Catalysed by methylenetetrahydrofolate dehydrogenase (NADP+) / methenyltetrahydrofolate cyclohydrolase / formyltetrahydrofolate synthetase: MTHFD1; monofunctional C1-tetrahydrofolate synthase, mitochondrial: MTHFD1L (118705373).

## Reaction sequence 2
1. L-Methionine => S-Adenosyl-L-methionine. Orthophosphate + Diphosphate + S-Adenosyl-L-methionine <=> ATP + L-Methionine + H2O (R00177, EC 2.5.1.6). Catalysed by S-adenosylmethionine synthetase: MAT2B (118711187), 118711474, MAT2A (118717611), MAT1A (118719075).
2. S-Adenosyl-L-methionine => S-Adenosyl-L-homocysteine. S-Adenosyl-L-methionine + DNA cytosine <=> S-Adenosyl-L-homocysteine + 5-Methylcytosine in DNA (R04858, EC 2.1.1.37). Catalysed by DNA (cytosine-5)-methyltransferase 1: DNMT1 (118731143); DNA (cytosine-5)-methyltransferase 3: DNMT3A (118717235).
3. S-Adenosyl-L-homocysteine => L-Homocysteine. S-Adenosyl-L-homocysteine + H2O <=> Adenosine + L-Homocysteine (R00192, EC 3.13.2.1). Catalysed by adenosylhomocysteinase: AHCY (118708403), AHCYL2 (118712648), AHCYL1 (118727514).
4. L-Serine + L-Homocysteine => L-Cystathionine. L-Serine + L-Homocysteine <=> L-Cystathionine + H2O (R01290, EC 4.2.1.22). Catalysed by cystathionine beta-synthase: CBS (118723895).

## Reaction sequence 3
1. Choline => Betaine aldehyde. Choline + Acceptor <=> Betaine aldehyde + Reduced acceptor (R01025, EC 1.1.99.1). Catalysed by choline dehydrogenase: CHDH (118715122).
2. Betaine aldehyde => Betaine. Betaine aldehyde + NAD+ + H2O <=> Betaine + NADH + 2 H+ (R02565, EC 1.2.1.8). Catalysed by aldehyde dehydrogenase family 7 member A1: ALDH7A1 (118702745). Alternatively: Betaine aldehyde + NADP+ + H2O <=> Betaine + NADPH + 2 H+ (R02566, EC 1.2.1.8). Catalysed by aldehyde dehydrogenase family 7 member A1: ALDH7A1.

## Reaction sequence 4
1. Betaine => N,N-Dimethylglycine. Betaine + L-Homocysteine <=> N,N-Dimethylglycine + L-Methionine (R02821, EC 2.1.1.5). Catalysed by betaine-homocysteine S-methyltransferase: BHMT (118703445).
2. N,N-Dimethylglycine => Sarcosine. N,N-Dimethylglycine + Tetrahydrofolate + Electron-transferring flavoprotein <=> Sarcosine + 5,10-Methylenetetrahydrofolate + Reduced electron-transferring flavoprotein (R01565, EC 1.5.8.4). Catalysed by dimethylglycine dehydrogenase: DMGDH (118703203).
3. Sarcosine => Glycine. Sarcosine + Tetrahydrofolate + Electron-transferring flavoprotein <=> Glycine + 5,10-Methylenetetrahydrofolate + Reduced electron-transferring flavoprotein (R00611, EC 1.5.8.3). Catalysed by sarcosine dehydrogenase: SARDH (118708904).

## Further reactions
* L-Cystathionine => L-Cysteine. L-Cystathionine + H2O <=> L-Cysteine + Ammonia + 2-Oxobutanoate (R01001, EC 4.4.1.1). Catalysed by cystathionine gamma-lyase: CTH (118723664).
* 5-Methyltetrahydrofolate <=> Tetrahydrofolate. 5-Methyltetrahydrofolate + L-Homocysteine <=> Tetrahydrofolate + L-Methionine (R00946, EC 2.1.1.13). Catalysed by 5-methyltetrahydrofolate--homocysteine methyltransferase: MTR (118727616).
* Tetrahydrofolate <=> 5,10-Methylenetetrahydrofolate. [Protein]-S8-aminomethyldihydrolipoyllysine + Tetrahydrofolate <=> Dihydrolipoylprotein + 5,10-Methylenetetrahydrofolate + Ammonia (R04125, EC 2.1.2.10). Catalysed by glycine cleavage system T protein (aminomethyltransferase): AMT (118715670).
* 5,10-Methylenetetrahydrofolate => 5-Methyltetrahydrofolate. 5-Methyltetrahydrofolate + NADP+ <=> 5,10-Methylenetetrahydrofolate + NADPH + H+ (R01224, EC 1.5.1.53). Catalysed by methylenetetrahydrofolate reductase (NADPH): MTHFR (118732048).
* 5,10-Methylenetetrahydrofolate <=> Dihydrofolate. dUMP + 5,10-Methylenetetrahydrofolate <=> Dihydrofolate + dTMP (R02101, EC 2.1.1.45). Catalysed by thymidylate synthase: TYMS (118708103).
* Dihydrofolate <=> Tetrahydrofolate. Tetrahydrofolate + NAD+ <=> Dihydrofolate + NADH + H+ (R00936, EC 1.5.1.3). Catalysed by dihydrofolate reductase: DHFR (118702801).
* Dihydrofolate <=> Tetrahydrofolate. Tetrahydrofolate + NADP+ <=> Dihydrofolate + NADPH + H+ (R00939, EC 1.5.1.3). Catalysed by dihydrofolate reductase: DHFR.
* 5,10-Methenyltetrahydrofolate => Folinic acid. Folinic acid <=> 5,10-Methenyltetrahydrofolate + H2O (R02300, EC 2.1.2.10). Catalysed by glycine cleavage system T protein (aminomethyltransferase): AMT.
* Folinic acid => 5,10-Methenyltetrahydrofolate. ATP + Folinic acid + H+ <=> ADP + Orthophosphate + 5,10-Methenyltetrahydrofolate (R02301, EC 6.3.3.2). Catalysed by 5-formyltetrahydrofolate cyclo-ligase: MTHFS (118718006).
* 5,10-Methenyltetrahydrofolate <=> 5-Formiminotetrahydrofolate. 5-Formiminotetrahydrofolate + H+ <=> 5,10-Methenyltetrahydrofolate + Ammonia (R02302, EC 4.3.1.4). Catalysed by glutamate formiminotransferase / formiminotetrahydrofolate cyclodeaminase: FTCD (118724660).
* 5-Formiminotetrahydrofolate <=> Tetrahydrofolate. 5-Formiminotetrahydrofolate + L-Glutamate <=> Tetrahydrofolate + N-Formimino-L-glutamate (R02287, EC 2.1.2.5). Catalysed by glutamate formiminotransferase / formiminotetrahydrofolate cyclodeaminase: FTCD.
* 5,10-Methenyltetrahydrofolate => Tetrahydrofolate. 5'-Phosphoribosylglycinamide + 5,10-Methenyltetrahydrofolate + H2O <=> 5'-Phosphoribosyl-N-formylglycinamide + Tetrahydrofolate (R04326, EC 2.1.2.2). Catalysed by phosphoribosylamine--glycine ligase / phosphoribosylglycinamide formyltransferase / phosphoribosylformylglycinamidine cyclo-ligase: GART (118716057).
* Folinic acid => Tetrahydrofolate. Folinic acid + L-Glutamate <=> Tetrahydrofolate + N-Formyl-L-glutamate (R03189, EC 2.1.2.5). Catalysed by glutamate formiminotransferase / formiminotetrahydrofolate cyclodeaminase: FTCD.
* 10-Formyltetrahydrofolate => Tetrahydrofolate. 10-Formyltetrahydrofolate + NADP+ + H2O <=> Tetrahydrofolate + CO2 + NADPH + H+ (R00941, EC 1.5.1.6). Catalysed by formyltetrahydrofolate dehydrogenase: ALDH1L1 (118708220), ALDH1L2 (118730514).
* 10-Formyltetrahydrofolate <=> Tetrahydrofolate. 10-Formyltetrahydrofolate + 5'-Phosphoribosylglycinamide <=> Tetrahydrofolate + 5'-Phosphoribosyl-N-formylglycinamide (R04325, EC 2.1.2.2). Catalysed by phosphoribosylamine--glycine ligase / phosphoribosylglycinamide formyltransferase / phosphoribosylformylglycinamidine cyclo-ligase: GART.
* 10-Formyltetrahydrofolate <=> Tetrahydrofolate. 10-Formyltetrahydrofolate + 1-(5'-Phosphoribosyl)-5-amino-4-imidazolecarboxamide <=> Tetrahydrofolate + 1-(5'-Phosphoribosyl)-5-formamido-4-imidazolecarboxamide (R04560, EC 2.1.2.3). Catalysed by phosphoribosylaminoimidazolecarboxamide formyltransferase / IMP cyclohydrolase: ATIC (118709191).
* Glycine + S-Adenosyl-L-methionine => Sarcosine + S-Adenosyl-L-homocysteine. S-Adenosyl-L-methionine + Glycine <=> S-Adenosyl-L-homocysteine + Sarcosine (R00367, EC 2.1.1.20). Catalysed by glycine N-methyltransferase: GNMT (118705248).
* L-Homocysteine => L-Methionine. S-Methyl-L-methionine + L-Homocysteine <=> 2 L-Methionine (R11063, EC 2.1.1.10). Catalysed by homocysteine S-methyltransferase: BHMT2 (118703204).
* Folate => Tetrahydrofolate. Tetrahydrofolate + 2 NAD+ <=> Folate + 2 NADH + 2 H+ (R00937, EC 1.5.1.3). Catalysed by dihydrofolate reductase: DHFR.
* Folate => Tetrahydrofolate. Tetrahydrofolate + 2 NADP+ <=> Folate + 2 NADPH + 2 H+ (R00940, EC 1.5.1.3). Catalysed by dihydrofolate reductase: DHFR.
* Folate <=> Dihydrofolate. Dihydrofolate + NAD+ <=> Folate + NADH + H+ (R02235, EC 1.5.1.3). Catalysed by dihydrofolate reductase: DHFR.
* Folate <=> Dihydrofolate. Dihydrofolate + NADP+ <=> Folate + NADPH + H+ (R02236, EC 1.5.1.3). Catalysed by dihydrofolate reductase: DHFR.

## Other genes on the map
* GLDC (118716569): glycine dehydrogenase (decarboxylating), mitochondrial isoform X1 [K00281; EC 1.4.4.2]
* DLD (118714433): dihydrolipoyl dehydrogenase, mitochondrial isoform X1 [K00382; EC 1.8.1.4]
* GCSH (118720912): glycine cleavage system H protein, mitochondrial [K02437]

The pathway described above: One carbon pool by folate - Pipistrellus kuhlii (Kuhl's pipistrelle)
KEGG pathway pkl00670
Class: Metabolism > Metabolism of cofactors and vitamins

## Modules complete in this genome
* Methionine degradation (M00035)
* C1-unit interconversion, eukaryotes (M00141)
* Cysteine biosynthesis, homocysteine + serine => cysteine (M00338)
* Betaine biosynthesis, choline => betaine (M00555)
* Glycine cleavage system (M00621)
* Betaine metabolism, animals, betaine => glycine (M00974)
